Folate metabolism in Anaerobiospirillum succiniciproducens DSM 640001
Subsystem of AGORA2 Anaerobiospirillum succiniciproducens DSM 640001, a genome-scale metabolic model of Anaerobiospirillum succiniciproducens DSM 640001, version 2.01. It holds 20 reactions and 14 genes.

- 7,8-dihydroneopterin 3-triphosphate(4-) + 3 H2O => Dihydroneopterin + 2 H+ + 3 phosphate in the cytosol. alkaline phosphatase (Dihydroneopterin) (EC 3.1.3.1), encoded by g.207031.CDS.499.
- Dihydroneopterin => 2-Amino-4-hydroxy-6-hydroxymethyl-7,8-dihydropteridine + glycolaldehyde in the cytosol. dihydroneopterin aldolase (EC 4.1.2.25), encoded by g.207031.CDS.714.
- 2-Amino-4-hydroxy-6-hydroxymethyl-7,8-dihydropteridine + 4-Aminobenzoate => Dihydropteroate + H2O in the cytosol. dihydropteroate synthase (EC 2.5.1.15), encoded by g.207031.CDS.1917 or g.207031.CDS.1729.
- ATP + Dihydropteroate + L-glutamate => ADP + 7,8-Dihydrofolate + H+ + phosphate in the cytosol. dihydrofolate synthase (EC 6.3.2.12), encoded by g.207031.CDS.155 and g.207031.CDS.155.
- 7,8-Dihydrofolate + NADP+ <=> Folate + NADPH in the cytosol. dihydrofolate reductase (EC 1.5.1.3), encoded by g.207031.CDS.1190.
- 7,8-Dihydrofolate + H+ + NADPH <=> NADP+ + 5,6,7,8-Tetrahydrofolate in the cytosol. Dihydrofolate Reductase (EC 1.5.1.3), encoded by g.207031.CDS.1190.
- ATP + L-glutamate + 5,6,7,8-Tetrahydrofolate => ADP + H+ + phosphate + Tetrahydrofolyl-[Glu](2) in the cytosol. TetrahydrofolateL-glutamate gamma-ligase (ADP-forming) (EC 6.3.2.17), encoded by g.207031.CDS.155 and g.207031.CDS.155.
- 5-Formiminotetrahydrofolate + L-glutamate <=> N-Formimidoyl-L-glutamate + H+ + 5,6,7,8-Tetrahydrofolate in the cytosol. Glutamate formiminotransferase (EC 2.1.2.5) @ Glutamate formyltransferase, encoded by g.207031.CDS.636 or g.207031.CDS.1538.
- 2-Amino-4-hydroxy-6-hydroxymethyl-7,8-dihydropteridine + ATP => 2-Amino-4-hydroxy-6-hydroxymethyl-7,8-dihydropteridine diphosphate + AMP + H+ in the cytosol. 2-amino-4-hydroxy-6-hydroxymethyldihydropteridine diphosphokinase (EC 2.7.6.3), encoded by g.207031.CDS.289 or g.207031.CDS.371.
- 2-Amino-4-hydroxy-6-hydroxymethyl-7,8-dihydropteridine diphosphate + 4-Aminobenzoate => Dihydropteroate + Diphosphate in the cytosol. dihydropteroate synthase (EC 2.5.1.15), encoded by g.207031.CDS.1917 or g.207031.CDS.1729.
- 5-formyltetrahydrofolate(2-) + ATP => ADP + 5,10-Methenyltetrahydrofolate + phosphate in the cytosol. 5-Formethyltetrahydrofolate Cyclo-Ligase (EC 6.3.3.2), encoded by g.207031.CDS.1865.
- H2O + 5,10-Methenyltetrahydrofolate <=> 10-Formyltetrahydrofolate + H+ in the cytosol. Methenyltetrahydrofolate Cyclohydrolase (EC 3.5.4.9), encoded by g.207031.CDS.55 and g.207031.CDS.55.
- 10-Formyltetrahydrofolate + ATP + 4 L-glutamate => 10-formyltetrahydrofolate-[Glu](5) + ADP + 3 H2O + H+ + phosphate in the cytosol. Folylpolyglutamate Synthetase (10Fthf) (EC 6.3.2.17), encoded by g.207031.CDS.155 and g.207031.CDS.155.
- 10-Formyltetrahydrofolate + H2O => Formate + H+ + 5,6,7,8-Tetrahydrofolate in the cytosol. formyltetrahydrofolate deformylase (EC 3.5.1.10), encoded by g.207031.CDS.178.
- 5,10-Methylenetetrahydrofolate + NADP+ <=> 5,10-Methenyltetrahydrofolate + NADPH in the cytosol. Methylenetetrahydrofolate Dehydrogenase (NADP) (EC 1.5.1.5), encoded by g.207031.CDS.55 and g.207031.CDS.55.
- 5-Methyltetrahydrofolate + NADP+ <=> 2 H+ + 5,10-Methylenetetrahydrofolate + NADPH in the cytosol. methylenetetrahydrofolate reductase NADPH2 (EC 1.5.1.20), no gene assigned.
- GTP + H2O => Formamidopyrimidine nucleoside triphosphate in the cytosol. GTP 7, 8-8, 9-Dihydrolase (EC 3.5.4.16), encoded by g.207031.CDS.255.
- Formamidopyrimidine nucleoside triphosphate + H2O => 2,5-Diaminopyrimidine nucleoside triphosphate + Formate + H+ in the cytosol. Formamidopyrimidine Nucleoside Triphosphate 7, 8-8, 9-Dihydrolase (EC 3.5.4.16), encoded by g.207031.CDS.255.
- 2,5-Diaminopyrimidine nucleoside triphosphate => 2,5-Diamino-6-(5-triphosphoryl-3,4-trihydroxy-2-oxopentyl)- amino-4-oxopyrimidine in the cytosol. GTP 7, 8-8, 9-Dihydrolase (EC 3.5.4.16), encoded by g.207031.CDS.255.
- 7,8-dihydroneopterin 3-triphosphate(4-) + H2O => 2,5-Diamino-6-(5-triphosphoryl-3,4-trihydroxy-2-oxopentyl)- amino-4-oxopyrimidine in the cytosol. 2-Amino-4-Hydroxy-6- (Erythro-1, 2, 3-Trihydroxypropyl) Dihydropteridine Triphosphate 7, 8-8, 9-Dihydrolase (EC 3.5.4.16), encoded by g.207031.CDS.255.